Cell cycle organisation > mitosis and meiosis > meiotic recombination > meiotic crossover > class II interference-insensitive crossover pathway > MUS81-independent pathway > crosslink repair helicase (HRQ1)
Selaginella moellendorffii, MapMan bin assignment (PLAZA 5.0)

Identifier: 13.3.5.5.2.2.3
Parent bin: Cell cycle organisation > mitosis and meiosis > meiotic recombination > meiotic crossover > class II interference-insensitive crossover pathway > MUS81-independent pathway

Genes assigned to this bin (1):
- SMO203G0199
